AGORA2 Pediococcus acidilactici ERR2221292: genome-scale metabolic model of Pediococcus acidilactici ERR2221292 (version 2.01)
AGORA2 reconstructs the metabolism of human-associated microbes: drafts from KBase/ModelSEED refined with the DEMETER pipeline (Heinken et al. 2023, PMID 36658342).

The model has 892 reactions, 839 metabolites and 574 genes. Metabolites by compartment: cytoplasm 740, extracellular 99.
Reactions are grouped by the subsystem they have in other AGORA2 strains.

Subsystems (reactions, genes):
- Exchange/demand reaction: 110, 111
- Transport, extracellular: 108, 102
- Glycerophospholipid metabolism: 107, 18
- Fatty acid synthesis: 91, 6
- Cell wall biosynthesis: 64, 28
- Nucleotide interconversion: 52, 30
- Glycolysis/gluconeogenesis: 29, 36
- Pentose phosphate pathway: 25, 30
- Pyrimidine synthesis: 23, 16
- Folate metabolism: 19, 10
- Peptide metabolism: 18, 1
- Pyruvate metabolism: 14, 22
- Aminosugar metabolism: 13, 18
- Ubiquinone and other terpenoid-quinone biosynthesis: 12, 0
- Purine synthesis: 11, 13
- Fructose and mannose metabolism: 11, 14
- Purine catabolism: 10, 11
- Pentose and glucuronate interconversions: 9, 14
- Valine, leucine, and isoleucine metabolism: 9, 3
- NAD metabolism: 9, 6
- Arginine and proline metabolism: 8, 8
- Fatty acid oxidation: 8, 5
- CoA synthesis: 8, 6
- Citric acid cycle: 8, 3
- Galactose metabolism: 8, 12
- Alanine and aspartate metabolism: 7, 9
- Thiamine metabolism: 7, 9
- Vitamin B12 metabolism: 6, 1
- Starch and sucrose metabolism: 6, 4
- Pyrimidine catabolism: 6, 4
- Butanoate metabolism: 5, 7
- Methionine and cysteine metabolism: 5, 4
- Terpenoid backbone biosynthesis: 5, 2
- Glycine, serine, alanine, and threonine metabolism: 5, 5
- Squalene and cholesterol synthesis: 5, 5
- Nucleotide salvage pathway: 4, 4
- Cholesterol metabolism: 4, 2
- Propanoate metabolism: 3, 7
- Urea cycle: 3, 3
- Vitamin B2 metabolism: 3, 4
- Plant polysaccharide degradation: 3, 1
- Inositol phosphate metabolism: 3, 1
- Glyoxylate and dicarboxylate metabolism: 3, 2
- Benzoate degradation: 2, 4
- Glutathione metabolism: 2, 1
- Vitamin B6 metabolism: 2, 1
- Glutamate metabolism: 2, 2
- ROS detoxification: 2, 4
- Tryptophan metabolism: 1, 1
- Respiration: 1, 5
- Biotin metabolism: 1, 4
- tRNA Charging: 1, 1
- Tetrahydrobiopterin metabolism: 1, 1
- Miscellaneous: 1, 1
- Lysine metabolism: 1, 0
- Oxidative phosphorylation: 1, 1
- Lipoate metabolism: 1, 1
- Nucleotide sugar metabolism: 1, 1
- Others: 1, 1
- Sulfur metabolism: 1, 3
- Tyrosine metabolism: 1, 2
- Unassigned: 1, 4
- Reactions with no subsystem: 1, 0